MapMan bin: RNA processing > pre-RNA splicing > spliceosome-associated non-snRNP MOS4-associated complex (MAC) > recruitment to spliceosome > arginine methyltransferase (PRMT5/CAU1)
Species: Oryza sativa Japonica Group
Database: MapMan bin assignment (MapMan store resource 541)
Identifier: 16.1.3.3.1
Parent bin: RNA processing > pre-RNA splicing > spliceosome-associated non-snRNP MOS4-associated complex (MAC) > recruitment to spliceosome

Genes assigned to this bin (1):
- LOC4328251 (protein arginine N-methyltransferase 5-like)
